A KEGG organism pathway
Organism: Brevibacillus ruminantium (Prokaryotes > Bacteria > Bacilli > Brevibacillus)
Derived from the reference map by orthology, which does not show that the pathway is active here.

## Reaction sequence 1
1. D-Fructose 6-phosphate + D-Glyceraldehyde 3-phosphate <=> D-Erythrose 4-phosphate + D-Xylulose 5-phosphate (R01067, EC 2.2.1.1). Catalysed by transketolase: tkt (NDK47_07320), NDK47_11290, NDK47_11295.
2. D-Erythrose 4-phosphate + D-Fructose 6-phosphate <=> Sedoheptulose 7-phosphate + D-Glyceraldehyde 3-phosphate. Sedoheptulose 7-phosphate + D-Glyceraldehyde 3-phosphate <=> D-Erythrose 4-phosphate + D-Fructose 6-phosphate (R08575, EC 2.2.1.2). Catalysed by transaldolase: fsa (NDK47_25605).
3. Sedoheptulose 7-phosphate + D-Glyceraldehyde 3-phosphate <=> D-Ribose 5-phosphate + D-Xylulose 5-phosphate (R01641, EC 2.2.1.1). Catalysed by transketolase: tkt, NDK47_11290, NDK47_11295.
4. D-Xylulose 5-phosphate <=> D-Ribulose 5-phosphate. D-Ribulose 5-phosphate <=> D-Xylulose 5-phosphate (R01529, EC 5.1.3.1). Catalysed by ribulose-phosphate 3-epimerase: rpe (NDK47_10455).
5. D-Ribulose 5-phosphate <=> D-Ribose 5-phosphate. D-Ribose 5-phosphate <=> D-Ribulose 5-phosphate (R01056, EC 5.3.1.6). Catalysed by ribose 5-phosphate isomerase B: rpiB (NDK47_25525).

## Reaction sequence 2 (genes listed for only part of it)
1. beta-D-Glucose 6-phosphate => D-Glucono-1,5-lactone 6-phosphate. Reaction R02736 or R10907. No gene is listed for this step.
2. D-Glucono-1,5-lactone 6-phosphate => 6-Phospho-D-gluconate. Reaction R02035. No gene is listed for this step.
3. 6-Phospho-D-gluconate => D-Ribulose 5-phosphate. 6-Phospho-D-gluconate + NADP+ <=> D-Ribulose 5-phosphate + CO2 + NADPH + H+ (R01528, EC 1.1.1.44). Catalysed by 6-phosphogluconate dehydrogenase: gnd (NDK47_25110). Alternatively: 6-Phospho-D-gluconate + NAD+ <=> D-Ribulose 5-phosphate + CO2 + NADH + H+ (R10221, EC 1.1.1.343). Catalysed by 6-phosphogluconate dehydrogenase: gnd.
4. D-Ribulose 5-phosphate <=> D-Xylulose 5-phosphate. Reaction R01529 (rpe), as in step 4 of reaction sequence 1.
5. From the product of step 3: D-Ribulose 5-phosphate <=> D-Ribose 5-phosphate. Reaction R01056 (rpiB), as in step 5 of reaction sequence 1.
6. D-Ribose 5-phosphate + D-Xylulose 5-phosphate <=> Sedoheptulose 7-phosphate + D-Glyceraldehyde 3-phosphate. Reaction R01641 (tkt, NDK47_11290, NDK47_11295), as in step 3 of reaction sequence 1.
7. Sedoheptulose 7-phosphate + D-Glyceraldehyde 3-phosphate <=> D-Erythrose 4-phosphate + D-Fructose 6-phosphate. Reaction R08575 (fsa), as in step 2 of reaction sequence 1.
8. D-Erythrose 4-phosphate + D-Xylulose 5-phosphate <=> D-Fructose 6-phosphate + D-Glyceraldehyde 3-phosphate. Reaction R01067 (tkt, NDK47_11290, NDK47_11295), as in step 1 of reaction sequence 1.
9. D-Fructose 6-phosphate <=> alpha-D-Glucose 6-phosphate. alpha-D-Glucose 6-phosphate <=> D-Fructose 6-phosphate (R13199, EC 5.3.1.9). Catalysed by glucose-6-phosphate isomerase: NDK47_22540.
10. alpha-D-Glucose 6-phosphate <=> beta-D-Glucose 6-phosphate (R02739, EC 5.3.1.9). Catalysed by glucose-6-phosphate isomerase: NDK47_22540.

## Reaction sequence 3 (genes listed for only part of it)
1. D-Ribulose 5-phosphate + Formaldehyde <=> D-arabino-Hex-3-ulose 6-phosphate. Reaction R05338. No gene is listed for this step.
2. D-arabino-Hex-3-ulose 6-phosphate <=> D-Fructose 6-phosphate. Reaction R05339. No gene is listed for this step.
3. D-Fructose 6-phosphate => D-Fructose 1,6-bisphosphate. ATP + D-Fructose 6-phosphate <=> ADP + D-Fructose 1,6-bisphosphate (R00756, EC 2.7.1.11). Catalysed by 6-phosphofructokinase 1: pfkA (NDK47_20165); ATP-dependent phosphofructokinase / diphosphate-dependent phosphofructokinase: NDK47_11270.
4. D-Fructose 1,6-bisphosphate <=> D-Glyceraldehyde 3-phosphate. D-Fructose 1,6-bisphosphate <=> Glycerone phosphate + D-Glyceraldehyde 3-phosphate (R01068, EC 4.1.2.13). Catalysed by fructose-bisphosphate aldolase, class II: fba (NDK47_11240), fba (NDK47_25610).

## Further reactions
- 2-Dehydro-3-deoxy-6-phospho-D-gluconate <=> D-Glyceraldehyde 3-phosphate + Pyruvate (R05605, EC 4.1.2.14). Catalysed by 2-dehydro-3-deoxyphosphogluconate aldolase / (4S)-4-hydroxy-2-oxoglutarate aldolase: NDK47_21330.
- D-Ribose 5-phosphate <=> 5-Phospho-alpha-D-ribose 1-diphosphate. ATP + D-Ribose 5-phosphate <=> AMP + 5-Phospho-alpha-D-ribose 1-diphosphate (R01049, EC 2.7.6.1). Catalysed by ribose-phosphate pyrophosphokinase: NDK47_00670.
- D-Glyceraldehyde => D-Glycerate. D-Glyceraldehyde + H2O + Oxidized ferredoxin <=> D-Glycerate + H+ + Reduced ferredoxin (R08571, EC 1.2.7.5). Catalysed by aldehyde:ferredoxin oxidoreductase: NDK47_19400.
- 2-Dehydro-3-deoxy-D-gluconate => 2-Dehydro-3-deoxy-6-phospho-D-gluconate. ATP + 2-Dehydro-3-deoxy-D-gluconate <=> ADP + 2-Dehydro-3-deoxy-6-phospho-D-gluconate (R01541, EC 2.7.1.45). Catalysed by 2-dehydro-3-deoxygluconokinase: NDK47_08900, NDK47_21325.
- D-Fructose 6-phosphate <=> D-Fructose 1,6-bisphosphate. Diphosphate + D-Fructose 6-phosphate <=> Orthophosphate + D-Fructose 1,6-bisphosphate (R00764, EC 2.7.1.90). Catalysed by ATP-dependent phosphofructokinase / diphosphate-dependent phosphofructokinase: NDK47_11270.
- D-Fructose 1,6-bisphosphate => D-Fructose 6-phosphate. D-Fructose 1,6-bisphosphate + H2O <=> D-Fructose 6-phosphate + Orthophosphate (R00762, EC 3.1.3.11). Catalysed by fructose-1,6-bisphosphatase II: glpX (NDK47_05800), glpX (NDK47_25595).
- alpha-D-Glucose 6-phosphate <=> beta-D-Fructose 6-phosphate (R02740, EC 5.3.1.9). Catalysed by glucose-6-phosphate isomerase: NDK47_22540.
- D-Gluconic acid => 6-Phospho-D-gluconate. ATP + D-Gluconic acid <=> ADP + 6-Phospho-D-gluconate (R01737, EC 2.7.1.12). Catalysed by gluconokinase: NDK47_25130.
- D-Gluconic acid <=> 2-Keto-D-gluconic acid. D-Gluconic acid + NADP+ <=> 2-Keto-D-gluconic acid + NADPH + H+ (R01739, EC 1.1.1.215). Catalysed by glyoxylate/hydroxypyruvate/2-ketogluconate reductase: NDK47_08855.
- D-Gluconic acid => 2-Keto-D-gluconic acid. D-Gluconic acid + FAD <=> 2-Keto-D-gluconic acid + FADH2 (R01741, EC 1.1.99.3). Catalysed by gluconate 2-dehydrogenase alpha chain: NDK47_25935; gluconate 2-dehydrogenase gamma chain: NDK47_25940.
- D-Ribose <=> D-Ribose 5-phosphate. ATP + D-Ribose <=> ADP + D-Ribose 5-phosphate (R01051, EC 2.7.1.15). Catalysed by ribokinase: rbsK (NDK47_06810), rbsK (NDK47_06820), rbsK (NDK47_09430).
- alpha-D-Ribose 1-phosphate <=> D-Ribose 5-phosphate (R01057, EC 5.4.2.2, 5.4.2.7). Catalysed by phosphoglucomutase: NDK47_14245; phosphopentomutase: deoB (NDK47_15600).
- 2-Deoxy-D-ribose 1-phosphate <=> 2-Deoxy-D-ribose 5-phosphate (R02749, EC 5.4.2.7). Catalysed by phosphopentomutase: deoB.
- 2-Deoxy-D-ribose 5-phosphate <=> D-Glyceraldehyde 3-phosphate. 2-Deoxy-D-ribose 5-phosphate <=> D-Glyceraldehyde 3-phosphate + Acetaldehyde (R01066, EC 4.1.2.4). Catalysed by deoxyribose-phosphate aldolase: deoC (NDK47_09425), deoC (NDK47_17120).
- Deoxyribose <=> 2-Deoxy-D-ribose 5-phosphate. 2-Deoxy-D-ribose 5-phosphate + ADP <=> Deoxyribose + ATP (R02750, EC 2.7.1.15). Catalysed by ribokinase: rbsK.
- D-Glucosaminate-6-phosphate => 2-Dehydro-3-deoxy-6-phospho-D-gluconate. D-Glucosaminate-6-phosphate <=> 2-Dehydro-3-deoxy-6-phospho-D-gluconate + Ammonia (R10408, EC 4.3.1.29). Catalysed by D-glucosaminate-6-phosphate ammonia-lyase: NDK47_18915.

Name of this pathway: Pentose phosphate pathway - Brevibacillus ruminantium
KEGG pathway brum00030
Class: Metabolism > Carbohydrate metabolism

## Modules complete in this genome
- PRPP biosynthesis, ribose-5P => PRPP (M00005)
- Pentose phosphate pathway, non-oxidative phase, fructose-6P => ribose-5P (M00007)
